Ethylbenzene degradation in Erwinia carotovora subsp. atroseptica (strain SCRI 1043 / ATCC BAA-672)
Subsystem of Path2Models BMID000000140980, a genome-scale metabolic model of Erwinia carotovora subsp. atroseptica (strain SCRI 1043 / ATCC BAA-672). It holds 1 reaction and 3 genes.
The model assigns no subsystems; reactions are grouped by the KEGG pathway of their KEGG reaction, so a group may be only a fragment of its pathway. Arrows are two-way because the pipeline did not curate directions.

reaction | equation | compartment | EC | gene rule | PMID
R05506 | CoA + 3-oxo-3-phenylpropionyl-CoA ⇌ acetyl-CoA(4-) + benzoyl-CoA | intracellular | 2.3.1.-, 2.3.1.16 | ECA0207 or ECA3079 or ECA0954 | -

Genes: ECA0207, ECA3079, ECA0954